Organism: Cyanidioschyzon merolae
Source: MapMan bin assignment (Mercator4 X4, Ensembl Plants 39)

Genes assigned to this bin (1):
- CYME_CMC028C (similar to F-box only protein 9)

MapMan bin: Protein degradation > peptide tagging > Ubiquitin (UBQ)-anchor addition (ubiquitylation) > UBQ-ligase E3 activities > Cullin-based ubiquitylation complexes > SKP1-CUL1-FBX (SCF) E3 ligase complexes > F-BOX substrate adaptor components > FBX component
Identifier: 19.4.1.5.4.1.4.6
Parent bin: Protein degradation > peptide tagging > Ubiquitin (UBQ)-anchor addition (ubiquitylation) > UBQ-ligase E3 activities > Cullin-based ubiquitylation complexes > SKP1-CUL1-FBX (SCF) E3 ligase complexes > F-BOX substrate adaptor components
